A KEGG organism pathway
Organism: Trichoderma asperellum (Eukaryotes > Fungi > Ascomycetes > Sordariomycetes)
Derived from the reference map by orthology, which does not show that the pathway is active here.

Reaction sequence 1 (genes listed for only part of it)
(1) L-Aspartate => Iminoaspartate. Reaction R00481 or R07410 or R07407. No gene is listed for this step.
(2) Iminoaspartate => Quinolinate. Reaction R04292. No gene is listed for this step.
(3) Quinolinate => Nicotinate D-ribonucleotide. Nicotinate D-ribonucleotide + Diphosphate + CO2 <=> Quinolinate + 5-Phospho-alpha-D-ribose 1-diphosphate (R03348, EC 2.4.2.19). Catalysed by nicotinate-nucleotide pyrophosphorylase (carboxylating): TrAFT101_009818 (36615012).
(4) Nicotinate D-ribonucleotide <=> Deamino-NAD+. ATP + Nicotinate D-ribonucleotide <=> Diphosphate + Deamino-NAD+ (R03005, EC 2.7.7.1, 2.7.7.18). Catalysed by nicotinamide mononucleotide adenylyltransferase: TrAFT101_011047 (36609327), TrAFT101_008871 (36618002); nicotinamide-nucleotide adenylyltransferase: TrAFT101_004884 (36618256).
(5) Deamino-NAD+ => NAD+. ATP + Deamino-NAD+ + L-Glutamine + H2O <=> AMP + Diphosphate + NAD+ + L-Glutamate (R00257, EC 6.3.5.1). Catalysed by NAD+ synthase (glutamine-hydrolysing): QNS1 (36610116).

Further reactions
Succinate semialdehyde => Succinate. Succinate semialdehyde + NAD+ + H2O <=> Succinate + NADH + H+ (R00713, EC 1.2.1.16). Catalysed by succinate-semialdehyde dehydrogenase / glutarate-semialdehyde dehydrogenase: TrAFT101_007400 (36613842), TrAFT101_011341 (36613964), TrAFT101_008524 (36614965), TrAFT101_005800 (36618963).
Succinate semialdehyde => Succinate. Succinate semialdehyde + NADP+ + H2O <=> Succinate + NADPH + H+ (R00714, EC 1.2.1.16, 1.2.1.79). Catalysed by succinate-semialdehyde dehydrogenase / glutarate-semialdehyde dehydrogenase: TrAFT101_007400, TrAFT101_011341, TrAFT101_008524, TrAFT101_005800.
Nicotinate D-ribonucleotide <=> Nicotinate. Nicotinate D-ribonucleotide + Diphosphate + ADP + Orthophosphate <=> Nicotinate + 5-Phospho-alpha-D-ribose 1-diphosphate + ATP + H2O + H+ (R01724, EC 6.3.4.21). Catalysed by nicotinate phosphoribosyltransferase: TrAFT101_005913 (36608497).
Nicotinate D-ribonucleotide => Nicotinate D-ribonucleoside. Nicotinate D-ribonucleotide + H2O <=> Nicotinate D-ribonucleoside + Orthophosphate (R03346, EC 3.1.3.-). Catalysed by IMP and pyridine-specific 5'-nucleotidase: ISN1 (36615774); pyrimidine and pyridine-specific 5'-nucleotidase: TrAFT101_000808 (36607579).
Nicotinate D-ribonucleoside => Nicotinate. Nicotinate D-ribonucleoside + H2O <=> Nicotinate + D-Ribose (R10046, EC 3.2.2.3). Catalysed by uridine nucleosidase: TrAFT101_007581 (36610308).
Deamino-NAD+ => Nicotinate D-ribonucleotide. Deamino-NAD+ + H2O <=> AMP + Nicotinate D-ribonucleotide (R03004, EC 3.6.1.22). Catalysed by NAD+ diphosphatase: TrAFT101_010402 (36617249).
NAD+ => Nicotinamide D-ribonucleotide. NAD+ + H2O <=> AMP + Nicotinamide D-ribonucleotide (R00103, EC 3.6.1.22). Catalysed by NAD+ diphosphatase: TrAFT101_010402.
Nicotinamide D-ribonucleotide <=> NAD+. ATP + Nicotinamide D-ribonucleotide <=> Diphosphate + NAD+ (R00137, EC 2.7.7.1, 2.7.7.18). Catalysed by nicotinamide mononucleotide adenylyltransferase: TrAFT101_011047, TrAFT101_008871; nicotinamide-nucleotide adenylyltransferase: TrAFT101_004884.
NAD+ => NADP+. ATP + NAD+ <=> ADP + NADP+ (R00104, EC 2.7.1.23). Catalysed by NAD+ kinase: TrAFT101_007534 (36608825), TrAFT101_008936 (36618000).
NAD+ => Nicotinamide. NAD+ + Histone N6-acetyl-L-lysine + H2O <=> Nicotinamide + Histone-L-lysine + O-Acetyl-ADP-ribose + H+ (R10633, EC 2.3.1.286). Catalysed by NAD-dependent protein deacetylase SIR2: TrAFT101_007762 (36608900), TrAFT101_009789 (36610812), TrAFT101_001669 (36617933); NAD-dependent protein deacetylase/lipoamidase sirtuin 4: TrAFT101_009957 (36613789); NAD-dependent protein deacetylase sirtuin 5: TrAFT101_001411 (36616059).
NAD+ => Nicotinamide. NAD+ + Protein N6-acetyl-L-lysine + H2O <=> Nicotinamide + Protein lysine + O-Acetyl-ADP-ribose + H+ (R10634, EC 2.3.1.286). Catalysed by NAD-dependent protein deacetylase SIR2: TrAFT101_007762, TrAFT101_009789, TrAFT101_001669; NAD-dependent protein deacetylase/lipoamidase sirtuin 4: TrAFT101_009957; NAD-dependent protein deacetylase sirtuin 5: TrAFT101_001411.
NAD+ <=> NADP+. NADPH + NAD+ + H+ <=> NADP+ + NADH + H+ (R13176, EC 7.1.1.1). Catalysed by proton-translocating NAD(P)+ transhydrogenase: TrAFT101_008310 (36608239).
Nicotinamide D-ribonucleotide => Nicotinamide-beta-riboside. Nicotinamide D-ribonucleotide + H2O <=> Nicotinamide-beta-riboside + Orthophosphate (R02323, EC 3.1.3.-). Catalysed by IMP and pyridine-specific 5'-nucleotidase: ISN1; pyrimidine and pyridine-specific 5'-nucleotidase: TrAFT101_000808.
Nicotinamide-beta-riboside => Nicotinamide. Nicotinamide-beta-riboside + H2O <=> Nicotinamide + D-Ribose (R01273, EC 3.2.2.3). Catalysed by uridine nucleosidase: TrAFT101_007581.

Name of this pathway: Nicotinate and nicotinamide metabolism - Trichoderma asperellum
KEGG pathway tasp00760
Class: Metabolism > Metabolism of cofactors and vitamins
